Tricarboxylic acid cycle in Nadsonia fulvescens var. elongata DSM 6958

Class: Carbohydrate metabolism. Proteins placed by automatic annotation (unreviewed entries).

Sub-pathway: succinate from succinyl-CoA (ligase route)
Step 1 of 1: succinate--CoA ligase (ADP-forming) (EC 6.2.1.5). Genes: NADFUDRAFT_82429 (A0A1E3PP98)
  succinate + ATP + CoA = succinyl-CoA + ADP + phosphate [RHEA:17661]

Sub-pathway: fumarate from succinate (eukaryal route)
Step 1 of 1: succinate dehydrogenase (EC 1.3.5.1). Genes: NADFUDRAFT_83420 (A0A1E3PJ24), NADFUDRAFT_77949 (A0A1E3PM94), NADFUDRAFT_82425 (A0A1E3PML1), NADFUDRAFT_81340 (A0A1E3PTT9)
  a quinone + succinate = fumarate + a quinol [RHEA:40523]

Not placed at a step:
Other members. Genes: NADFUDRAFT_45998 (A0A1E3PMM0)
